Organism: Ictidomys tridecemlineatus
Source: Rat Genome Database Pathway Ontology annotations
Evidence codes: ISO sequence orthology

Genes annotated directly: ISO from SMPDB (18):
Fcsk Phpt1 Tpi1 Pfkfb1 Aldob Khk Fbp1 Aldoa Gmds Sord Fpgt Mpi Gmppb Hk1 Akr1b1 Pmm1 Gfus Pfkl

Pathway: hereditary fructose intolerance syndrome pathway
An autosomal recessive disorder resulting from alterations in fructose metabolism and due to defects in the fructose-1-phosphate aldolase enzyme.
Identifier: PW:0002101
Synonyms: fructose intolerance pathway
Parent terms: is a inborn error of fructose metabolism pathway
